# RNA biosynthesis > RNA polymerase II-dependent transcription > transcription co-activation > MEDIATOR complex > middle module

Organism: Coffea canephora
Source: MapMan bin assignment (PLAZA 5.0)

RNA biosynthesis > RNA polymerase II-dependent transcription > transcription co-activation > MEDIATOR complex > middle module > component MED4 (2):
- Cc00_g23990
- Cc03_g15870

RNA biosynthesis > RNA polymerase II-dependent transcription > transcription co-activation > MEDIATOR complex > middle module > component MED7 (1):
Cc09_g02100

RNA biosynthesis > RNA polymerase II-dependent transcription > transcription co-activation > MEDIATOR complex > middle module > component MED9 (1):
- Cc05_g02540

RNA biosynthesis > RNA polymerase II-dependent transcription > transcription co-activation > MEDIATOR complex > middle module > component MED10 (1):
Cc08_g16770

RNA biosynthesis > RNA polymerase II-dependent transcription > transcription co-activation > MEDIATOR complex > middle module > component MED21 (3):
Cc00_g00410 Cc00_g35050 Cc03_g13960

RNA biosynthesis > RNA polymerase II-dependent transcription > transcription co-activation > MEDIATOR complex > middle module > component MED31 (1):
Cc00_g13060

Identifier: 15.3.4.4.2
Parent bin: RNA biosynthesis > RNA polymerase II-dependent transcription > transcription co-activation > MEDIATOR complex
Child terms with annotated genes: RNA biosynthesis > RNA polymerase II-dependent transcription > transcription co-activation > MEDIATOR complex > middle module > component MED4 (2); RNA biosynthesis > RNA polymerase II-dependent transcription > transcription co-activation > MEDIATOR complex > middle module > component MED7 (1); RNA biosynthesis > RNA polymerase II-dependent transcription > transcription co-activation > MEDIATOR complex > middle module > component MED9 (1); RNA biosynthesis > RNA polymerase II-dependent transcription > transcription co-activation > MEDIATOR complex > middle module > component MED10 (1); RNA biosynthesis > RNA polymerase II-dependent transcription > transcription co-activation > MEDIATOR complex > middle module > component MED21 (3); RNA biosynthesis > RNA polymerase II-dependent transcription > transcription co-activation > MEDIATOR complex > middle module > component MED31 (1)
